Path2Models BMID000000140999: Dioxin degradation
Organism: Glaciecola sp. (strain 4H-3-7+YE-5)
7 reactions and 10 genes.
The model assigns no subsystems; reactions are grouped by the KEGG pathway of their KEGG reaction, so a group may be only a fragment of its pathway. Arrows are two-way because the pipeline did not curate directions.

reaction | equation | compartment | EC | gene rule | PMID
biphenyl,NADH2:oxygen oxidoreductase (2,3-hydroxylating) | H(+) + NADH(2-) + biphenyl + dioxygen <=> (1S,2R)-3-phenylcyclohexa-3,5-diene-1,2-diol + NAD(+) | intracellular | 1.14.12.18 | Glaag_0387 or Glaag_2451 | -
biphenyl,NADH:oxygen oxidoreductase (2,3-hydroxylating) | H(+) + biphenyl + dioxygen + NADPH <=> (1S,2R)-3-phenylcyclohexa-3,5-diene-1,2-diol + NADP(+) | intracellular | 1.14.12.18 | Glaag_0387 or Glaag_2451 | -
R05262 | H(+) + dioxygen + NADPH + 4-chlorobiphenyl <=> NADP(+) + (1S,2R)-3-(4-chlorophenyl)cyclohexa-3,5-diene-1,2-diol | intracellular | 1.14.12.18 | Glaag_0387 or Glaag_2451 | -
biphenyl,NADH:oxygen oxidoreductase (2,3-hydroxylating) | H(+) + NADH(2-) + dioxygen + 4-chlorobiphenyl <=> (1S,2R)-3-(4-chlorophenyl)cyclohexa-3,5-diene-1,2-diol + NAD(+) | intracellular | 1.14.12.18 | Glaag_0387 or Glaag_2451 | -
salicylate,NADH:oxygen oxidoreductase (1-hydroxylating, decarboxylating) | 2 H(+) + NADH(2-) + salicylate + dioxygen <=> CO(2) + catechol + H2O + NAD(+) | intracellular | 1.14.13.1 | Glaag_3657 | -
4-Oxalocrotonate carboxy-lyase | H(+) + (3E)-2-oxohex-3-enedioate <=> CO(2) + 2-Hydroxy-2,4-pentadienoate | intracellular | 4.1.1.77 | - | -
acetaldehyde:NAD+ oxidoreductase (CoA-acetylating) | H(+) + NADH(2-) + acetyl-CoA(4-) <=> CoA + acetaldehyde + NAD(+) | intracellular | 1.2.1.10 | MetaCyc_GH3Q_1569_MONOMER or MetaCyc_GH3Q_1718_MONOMER or MetaCyc_GH3Q_1912_MONOMER or MetaCyc_GH3Q_1950_MONOMER or MetaCyc_GH3Q_2076_MONOMER or MetaCyc_GH3Q_3905_MONOMER or MetaCyc_GH3Q_4234_MONOMER | -

Genes: Glaag_0387, Glaag_2451, Glaag_3657, MetaCyc_GH3Q_1569_MONOMER, MetaCyc_GH3Q_1718_MONOMER, MetaCyc_GH3Q_1912_MONOMER, MetaCyc_GH3Q_1950_MONOMER, MetaCyc_GH3Q_2076_MONOMER, MetaCyc_GH3Q_3905_MONOMER, MetaCyc_GH3Q_4234_MONOMER